# Pantothenate and CoA biosynthesis - Corynebacterium guangdongense
KEGG pathway cgf00770
Organism: Corynebacterium guangdongense (Prokaryotes > Bacteria > Actinomycetota > Corynebacterium)
Projected from a reference pathway through KEGG orthologs, so not all of it need apply to this organism.
Class: Metabolism > Metabolism of cofactors and vitamins

Pantothenate biosynthesis, valine/L-aspartate => pantothenate (module M00119, complete in this genome)
1) L-Valine <=> 3-Methyl-2-oxobutanoic acid. L-Valine + 2-Oxoglutarate <=> 3-Methyl-2-oxobutanoic acid + L-Glutamate (R01214, EC 2.6.1.42). Catalysed by branched-chain amino acid aminotransferase: ilvE (CGUA_08890).
2) 3-Methyl-2-oxobutanoic acid => 2-Dehydropantoate. 5,10-Methylenetetrahydrofolate + 3-Methyl-2-oxobutanoic acid + H2O <=> Tetrahydrofolate + 2-Dehydropantoate (R01226, EC 2.1.2.11). Catalysed by 3-methyl-2-oxobutanoate hydroxymethyltransferase: panB (CGUA_06575).
3) 2-Dehydropantoate <=> (R)-Pantoate. (R)-Pantoate + NADP+ <=> 2-Dehydropantoate + NADPH + H+ (R02472, EC 1.1.1.169). Catalysed by 2-dehydropantoate 2-reductase: panE (CGUA_04930).
4) New starting compound: L-Aspartate => beta-Alanine. L-Aspartate <=> beta-Alanine + CO2 (R00489, EC 4.1.1.11). Catalysed by aspartate 1-decarboxylase: panD (CGUA_12515).
5) (R)-Pantoate + beta-Alanine => Pantothenate. ATP + (R)-Pantoate + beta-Alanine <=> AMP + Diphosphate + Pantothenate (R02473, EC 6.3.2.1). Catalysed by pantoate--beta-alanine ligase: panC1 (CGUA_06570), panC2 (CGUA_11620).

Coenzyme A biosynthesis, pantothenate => CoA (module M00120, complete in this genome)
1) Pantothenate => D-4'-Phosphopantothenate. ATP + Pantothenate <=> ADP + D-4'-Phosphopantothenate (R03018, EC 2.7.1.33). Catalysed by type I pantothenate kinase: coaA (CGUA_04560).
2) D-4'-Phosphopantothenate => (R)-4'-Phosphopantothenoyl-L-cysteine. CTP + D-4'-Phosphopantothenate + L-Cysteine <=> CMP + Diphosphate + (R)-4'-Phosphopantothenoyl-L-cysteine (R04231, EC 6.3.2.5). Catalysed by phosphopantothenoylcysteine decarboxylase / phosphopantothenate---cysteine ligase: coaBC (CGUA_07045).
3) (R)-4'-Phosphopantothenoyl-L-cysteine => Pantetheine 4'-phosphate. (R)-4'-Phosphopantothenoyl-L-cysteine <=> Pantetheine 4'-phosphate + CO2 (R03269, EC 4.1.1.36). Catalysed by phosphopantothenoylcysteine decarboxylase / phosphopantothenate---cysteine ligase: coaBC.
4) Pantetheine 4'-phosphate <=> Dephospho-CoA. ATP + Pantetheine 4'-phosphate <=> Diphosphate + Dephospho-CoA (R03035, EC 2.7.7.3). Catalysed by pantetheine-phosphate adenylyltransferase: coaD (CGUA_06065).
5) Dephospho-CoA => CoA. ATP + Dephospho-CoA <=> ADP + CoA (R00130, EC 2.7.1.24). Catalysed by dephospho-CoA kinase: coaE (CGUA_06140).

Further reactions
3-Aminopropanal => beta-Alanine. 3-Aminopropanal + NAD+ + H2O <=> beta-Alanine + NADH + H+ (R00904, EC 1.2.1.3). Catalysed by aldehyde dehydrogenase (NAD+): yfmT1 (CGUA_09380), geoB (CGUA_10395).
CoA + Apo-[acyl-carrier protein] => Acyl-carrier protein + Adenosine 3',5'-bisphosphate. CoA + Apo-[acyl-carrier protein] <=> Adenosine 3',5'-bisphosphate + Acyl-carrier protein (R01625, EC 2.7.8.7). Catalysed by holo-[acyl-carrier protein] synthase: acpS (CGUA_10830); enterobactin synthetase component D / holo-[acyl-carrier protein] synthase: npt (CGUA_07795).
Acyl-carrier protein => Pantetheine 4'-phosphate + Apo-[acyl-carrier protein]. Acyl-carrier protein + H2O <=> Pantetheine 4'-phosphate + Apo-[acyl-carrier protein] (R01623, EC 3.1.4.14). Catalysed by [acyl-carrier-protein] phosphodiesterase: CGUA_07800.
Pyruvate => (S)-2-Acetolactate. (S)-2-Acetolactate + CO2 <=> 2 Pyruvate (R00226, EC 2.2.1.6). Catalysed by acetolactate synthase I/II/III large subunit: ilvB1 (CGUA_05820); acetolactate synthase I/III small subunit: ilvH (CGUA_05825).
(S)-2-Acetolactate => (R)-2,3-Dihydroxy-3-methylbutanoate. (R)-2,3-Dihydroxy-3-methylbutanoate + NADP+ <=> (S)-2-Acetolactate + NADPH + H+ (R04439, EC 1.1.1.86). Catalysed by ketol-acid reductoisomerase: ilvC (CGUA_05830).
(R)-2,3-Dihydroxy-3-methylbutanoate => 3-Methyl-2-oxobutanoic acid. (R)-2,3-Dihydroxy-3-methylbutanoate <=> 3-Methyl-2-oxobutanoic acid + H2O (R04441, EC 4.2.1.9). Catalysed by dihydroxy-acid dehydratase: ilvD (CGUA_11065).
3-Ureidopropionate => beta-Alanine. 3-Ureidopropionate + H2O <=> beta-Alanine + CO2 + Ammonia (R00905, EC 3.5.1.6). Catalysed by beta-ureidopropionase / N-carbamoyl-L-amino-acid hydrolase: CGUA_01555.
Pantetheine => Pantetheine 4'-phosphate. ATP + Pantetheine <=> ADP + Pantetheine 4'-phosphate (R02971, EC 2.7.1.33). Catalysed by type I pantothenate kinase: coaA.
N-((R)-Pantothenoyl)-L-cysteine => (R)-4'-Phosphopantothenoyl-L-cysteine. ATP + N-((R)-Pantothenoyl)-L-cysteine <=> ADP + (R)-4'-Phosphopantothenoyl-L-cysteine (R04391, EC 2.7.1.33). Catalysed by type I pantothenate kinase: coaA.

Modules complete in this genome
Valine/isoleucine biosynthesis, pyruvate => valine / 2-oxobutanoate => isoleucine (M00019)
Pantothenate biosynthesis, valine/L-aspartate => pantothenate (M00119)
Coenzyme A biosynthesis, pantothenate => CoA (M00120)
